A KEGG organism pathway
Organism: Chryseobacterium capnotolerans (Prokaryotes > Bacteria > Bacteroidota > Chryseobacterium)
Genes are placed on KEGG's reference pathway by orthology. The organism may not use every step.

[Genes]
H5J24_13855: anthranilate synthase component I family protein [K01657; EC 4.1.3.27]
H5J24_13860: aminodeoxychorismate/anthranilate synthase component II [K01658; EC 4.1.3.27]
H5J24_14455: long-chain fatty acid--CoA ligase [K01897; EC 6.2.1.3]
ribA (H5J24_07370): GTP cyclohydrolase II [K01497; EC 3.5.4.25]
ribA (H5J24_19600): GTP cyclohydrolase II [K01497; EC 3.5.4.25]
ribD (H5J24_18590): bifunctional diaminohydroxyphosphoribosylaminopyrimidine deaminase/5-amino-6-(5-phosphoribosylamino)uracil reductase RibD [K11752; EC 3.5.4.26, 1.1.1.193]
H5J24_02215: efflux transporter outer membrane subunit [K18139]
H5J24_05510: efflux transporter outer membrane subunit [K18139]
H5J24_14130: TolC family protein [K18139]
H5J24_15610: TolC family protein [K18139]
H5J24_22145: TolC family protein [K18139]
yidC (H5J24_01685): membrane protein insertase YidC [K03217]
secD (H5J24_13225): protein translocase subunit SecD [K12257]
secE (H5J24_00990): preprotein translocase subunit SecE [K03073]
secG (H5J24_17485): preprotein translocase subunit SecG [K03075]
secY (H5J24_20110): preprotein translocase subunit SecY [K03076]
yajC (H5J24_00685): preprotein translocase subunit YajC [K03210]
secA (H5J24_23415): preprotein translocase subunit SecA [K03070; EC 7.4.2.8]
ftsY (H5J24_02370): signal recognition particle-docking protein FtsY [K03110]
ffh (H5J24_08425): signal recognition particle protein [K03106; EC 3.6.5.4]
H5J24_00065: phospholipase C, phosphocholine-specific [K01114; EC 3.1.4.3]
H5J24_19185: lantibiotic dehydratase family protein [K20483; EC 3.13.2.4]

This pathway is Quorum sensing - Chryseobacterium capnotolerans.
KEGG pathway ccao02024
Class: Cellular Processes > Cellular community - prokaryotes
